Other glycan degradation - Streptomyces malaysiensis HNM0141
KEGG pathway ssoi00511
Organism: Streptomyces malaysiensis HNM0141 (Prokaryotes > Bacteria > Actinomycetota > Streptomyces)
The steps and any description are KEGG's general ones. This genome's genes are matched to them by orthology.
Class: Metabolism > Glycan biosynthesis and metabolism

Genes:
  I1A49_14055: exo-alpha-sialidase [K01186; EC 3.2.1.18]
  I1A49_34735: exo-alpha-sialidase [K01186; EC 3.2.1.18]
  I1A49_35435: DUF4981 domain-containing protein [K01190; EC 3.2.1.23]
  I1A49_37175: DUF4981 domain-containing protein [K01190; EC 3.2.1.23]
  I1A49_38565: NPCBM/NEW2 domain-containing protein [K01190; EC 3.2.1.23]
  I1A49_08125: alpha-mannosidase [K01191; EC 3.2.1.24]
  I1A49_08700: alpha-mannosidase [K01191; EC 3.2.1.24]
  I1A49_08730: alpha-mannosidase [K01191; EC 3.2.1.24]
  I1A49_26125: glucosylceramidase [K01201; EC 3.2.1.45]
  I1A49_17185: alpha-L-fucosidase [K01206; EC 3.2.1.51]
  I1A49_17965: beta-N-acetylhexosaminidase [K12373; EC 3.2.1.52]
  I1A49_18995: beta-N-acetylhexosaminidase [K12373; EC 3.2.1.52]
  I1A49_20285: family 20 glycosylhydrolase [K12373; EC 3.2.1.52]
  I1A49_08110: glycoside hydrolase family 95 protein [K15923; EC 3.2.1.51]
